Vitamin K Metabolism (SMP0087321, PW088340)

Organism: Rattus norvegicus
Category: Metabolite Pathway / Metabolic
Propagated by homology from SMP0000464

Steps:
1. Transport: Prothrombin (F2) [Endoplasmic Reticulum] => Prothrombin (F2) [Extracellular Space]
2. Oxidized dithiothreitol + Vitamin K1 => Vitamin K1 2,3-epoxide + 1,4-Dithiothreitol; enzyme: Vitamin K epoxide reductase complex subunit 1 (Vkorc1); EC 1.1.4.1; in Endoplasmic Reticulum
3. Vitamin K1 + NADPH => Reduced Vitamin K (phylloquinone) + NADP; enzyme: NAD(P)H dehydrogenase [quinone] 1 (Nqo1); EC 1.6.5.2
4. Carbon dioxide + Prothrombin (F2) + Reduced Vitamin K (phylloquinone) + Oxygen => Vitamin K1 2,3-epoxide + Prothrombin (F2) + Water; enzyme: Vitamin K-dependent gamma-carboxylase (Ggcx); EC 4.1.1.90; in Endoplasmic Reticulum

Proteins:
Vitamin K-dependent gamma-carboxylase (Ggcx, O88496); NAD(P)H dehydrogenase [quinone] 1 (Nqo1, Q63478); Vitamin K epoxide reductase complex subunit 1 (Vkorc1, Q6TEK4); Prothrombin (F2, P18292)

Metabolites:
1,4-Dithiothreitol; Carbon dioxide; NADP; NADPH; Oxidized dithiothreitol; Oxygen; Reduced Vitamin K (phylloquinone); Vitamin K1; Vitamin K1 2,3-epoxide; Water

Summary:
Vitamin K describes a group of lipophilic, hydrophobic vitamins that exist naturally in two forms (and synthetically in three others): vitamin K1, which is found in plants, and vitamin K2, which is synthesized by bacteria. Vitamin K is an important dietary component because it is necessary as a cofacter in the activation of vitamin K dependent proteins. Metabolism of vitamin K occurs mainly in the liver. In the first step, vitamin K is reduced to its quinone form by a quinone reductase such as NAD(P)H dehydrogenase. Reduced vitamin K is the form required to convert vitamin K dependent protein precursors to their active states. It acts as a cofactor to the integral membrane enzyme vitamin K-dependent gamma-carboxylase (along with water and carbon dioxide as co-substrates), which carboxylates glutamyl residues to gamma-carboxy-glutamic acid residues on certain proteins, activating them. Each converted glutamyl residue produces a molecule of vitamin K epoxide, and certain proteins may have more than one residue requiring carboxylation. To complete the cycle, the vitamin K epoxide is returned to vitamin K via the vitamin K epoxide reductase enzyme, also an integral membrane protein. The vitamin K dependent proteins include a number of important coagulation factors, such as prothrombin. Thus, warfarin and other coumarin drugs act as anticoagulants by blocking vitamin K epoxide reductase.

References:
PMID 3536915, PMID 3100515, PMID 2480957, PMID 14765194, PMID 14765195, PMID 15640149, PMID 2377469, PMID 1557383, PMID 1373740, PMID 9704005, PMID 9743593, PMID 15075329